# Lipid metabolism > fatty acid biosynthesis > plastidial fatty acid synthase (ptFAS) system > acyl carrier protein (ptACP)

Organism: Chenopodium quinoa
Source: MapMan bin assignment (PLAZA 5.0)

Genes assigned to this bin (2):
- AUR62005038
- LOC110737005 (acyl carrier protein 2, chloroplastic-like)

Identifier: 5.1.4.1
Parent bin: Lipid metabolism > fatty acid biosynthesis > plastidial fatty acid synthase (ptFAS) system
